A KEGG organism pathway
Organism: Selaginella moellendorffii (Eukaryotes > Plants > other Vascular plants > Ferns)
Genes are placed on KEGG's reference pathway by orthology. The organism may not use every step.

## Reaction sequence 1
(1) Uracil <=> 5,6-Dihydrouracil. 5,6-Dihydrouracil + NADP+ <=> Uracil + NADPH + H+ (R00978, EC 1.3.1.2). Catalysed by dihydropyrimidine dehydrogenase (NADP+): SELMODRAFT_80950, SELMODRAFT_88846.
(2) 5,6-Dihydrouracil <=> 3-Ureidopropionate. 5,6-Dihydrouracil + H2O <=> 3-Ureidopropionate (R02269, EC 3.5.2.2). Catalysed by dihydropyrimidinase: SELMODRAFT_423681, SELMODRAFT_83918.
(3) 3-Ureidopropionate => beta-Alanine. 3-Ureidopropionate + H2O <=> beta-Alanine + CO2 + Ammonia (R00905, EC 3.5.1.6). Catalysed by beta-ureidopropionase: SELMODRAFT_142105, SELMODRAFT_88684.
(4) New starting compound: Thymine <=> (R)-5,6-Dihydrothymine. (R)-5,6-Dihydrothymine + NADP+ <=> Thymine + NADPH + H+ (R01415, EC 1.3.1.2). Catalysed by dihydropyrimidine dehydrogenase (NADP+): SELMODRAFT_80950, SELMODRAFT_88846.
(5) (R)-5,6-Dihydrothymine <=> (R)-3-Ureidoisobutyrate. (R)-5,6-Dihydrothymine + H2O <=> (R)-3-Ureidoisobutyrate (R03055, EC 3.5.2.2). Catalysed by dihydropyrimidinase: SELMODRAFT_423681, SELMODRAFT_83918.
(6) (R)-3-Ureidoisobutyrate => (R)-3-Amino-2-methylpropanoate. (R)-3-Ureidoisobutyrate + H2O <=> (R)-3-Amino-2-methylpropanoate + CO2 + Ammonia (R04666, EC 3.5.1.6). Catalysed by beta-ureidopropionase: SELMODRAFT_142105, SELMODRAFT_88684.

## Reaction sequence 2
(1) UDP => dUDP. dUDP + Thioredoxin disulfide + H2O <=> Thioredoxin + UDP (R02018, EC 1.17.4.1). Catalysed by ribonucleoside-diphosphate reductase subunit M1: SELMODRAFT_109545, SELMODRAFT_156827; ribonucleoside-diphosphate reductase subunit M2: SELMODRAFT_173451, SELMODRAFT_175019.
(2) dUDP <=> dUTP. ATP + dUDP <=> ADP + dUTP (R02331, EC 2.7.4.6). Catalysed by nucleoside-diphosphate kinase: NDPK1-2 (SELMODRAFT_109077), NDPK1-1 (SELMODRAFT_171292), NDPK2-1 (SELMODRAFT_174713), NDPK3-2 (SELMODRAFT_228272), NDPK3-1 (SELMODRAFT_270355), SELMODRAFT_415299, NDPK2-2 (SELMODRAFT_443584), SELMODRAFT_77448, SELMODRAFT_83086.
(3) dUTP => dUMP. dUTP + H2O <=> dUMP + Diphosphate (R02100, EC 3.6.1.23). Catalysed by dUTP diphosphatase: SELMODRAFT_232059, SELMODRAFT_232799.
(4) dUMP => dTMP. dUMP + 5,10-Methylenetetrahydrofolate <=> Dihydrofolate + dTMP (R02101, EC 2.1.1.45). Catalysed by dihydrofolate reductase / thymidylate synthase: SELMODRAFT_233517, SELMODRAFT_404548.
(5) dTMP => dTDP. ATP + dTMP <=> ADP + dTDP (R02094, EC 2.7.4.9). Catalysed by dTMP kinase: SELMODRAFT_111305, SELMODRAFT_122192.
(6) dTDP <=> dTTP. ATP + dTDP <=> ADP + dTTP (R02093, EC 2.7.4.6). Catalysed by nucleoside-diphosphate kinase: NDPK1-2, NDPK1-1, NDPK2-1, NDPK3-2, NDPK3-1, SELMODRAFT_415299, NDPK2-2, SELMODRAFT_77448, SELMODRAFT_83086.

## Reaction sequence 3
(1) UMP <=> UDP. ATP + UMP <=> ADP + UDP (R00158, EC 2.7.4.14, 2.7.4.22). Catalysed by uridylate kinase: SELMODRAFT_130301, SELMODRAFT_134076; UMP-CMP kinase: SELMODRAFT_235054, SELMODRAFT_270489.
(2) UDP <=> UTP. ATP + UDP <=> ADP + UTP (R00156, EC 2.7.4.6). Catalysed by nucleoside-diphosphate kinase: NDPK1-2, NDPK1-1, NDPK2-1, NDPK3-2, NDPK3-1, SELMODRAFT_415299, NDPK2-2, SELMODRAFT_77448, SELMODRAFT_83086.
(3) UTP => CTP. ATP + UTP + Ammonia <=> ADP + Orthophosphate + CTP (R00571, EC 6.3.4.2). Catalysed by CTP synthase: SELMODRAFT_109323, SELMODRAFT_168247, SELMODRAFT_268162, SELMODRAFT_268899, SELMODRAFT_96554, SELMODRAFT_97444. Alternatively: ATP + UTP + L-Glutamine + H2O <=> ADP + Orthophosphate + CTP + L-Glutamate (R00573, EC 6.3.4.2). Catalysed by CTP synthase: SELMODRAFT_109323, SELMODRAFT_168247, SELMODRAFT_268162, SELMODRAFT_268899, SELMODRAFT_96554, SELMODRAFT_97444.
(4) CTP <=> CDP. ATP + CDP <=> ADP + CTP (R00570, EC 2.7.4.6). Catalysed by nucleoside-diphosphate kinase: NDPK1-2, NDPK1-1, NDPK2-1, NDPK3-2, NDPK3-1, SELMODRAFT_415299, NDPK2-2, SELMODRAFT_77448, SELMODRAFT_83086.

## Reaction sequence 4
(1) ADP => dADP. dADP + Thioredoxin disulfide + H2O <=> Thioredoxin + ADP (R02017, EC 1.17.4.1). Catalysed by ribonucleoside-diphosphate reductase subunit M1: SELMODRAFT_109545, SELMODRAFT_156827; ribonucleoside-diphosphate reductase subunit M2: SELMODRAFT_173451, SELMODRAFT_175019.
(2) dADP => dATP. ATP + dADP <=> ADP + dATP (R01137, EC 2.7.4.6). Catalysed by nucleoside-diphosphate kinase: NDPK1-2, NDPK1-1, NDPK2-1, NDPK3-2, NDPK3-1, SELMODRAFT_415299, NDPK2-2, SELMODRAFT_77448, SELMODRAFT_83086.
(3) New starting compound: GDP => dGDP. dGDP + Thioredoxin disulfide + H2O <=> GDP + Thioredoxin (R02019, EC 1.17.4.1). Catalysed by ribonucleoside-diphosphate reductase subunit M1: SELMODRAFT_109545, SELMODRAFT_156827; ribonucleoside-diphosphate reductase subunit M2: SELMODRAFT_173451, SELMODRAFT_175019.
(4) dGDP => dGTP. ATP + dGDP <=> ADP + dGTP (R01857, EC 2.7.4.6). Catalysed by nucleoside-diphosphate kinase: NDPK1-2, NDPK1-1, NDPK2-1, NDPK3-2, NDPK3-1, SELMODRAFT_415299, NDPK2-2, SELMODRAFT_77448, SELMODRAFT_83086.
(5) New starting compound: CDP => dCDP. dCDP + Thioredoxin disulfide + H2O <=> Thioredoxin + CDP (R02024, EC 1.17.4.1). Catalysed by ribonucleoside-diphosphate reductase subunit M1: SELMODRAFT_109545, SELMODRAFT_156827; ribonucleoside-diphosphate reductase subunit M2: SELMODRAFT_173451, SELMODRAFT_175019.
(6) dCDP <=> dCTP. ATP + dCDP <=> ADP + dCTP (R02326, EC 2.7.4.6). Catalysed by nucleoside-diphosphate kinase: NDPK1-2, NDPK1-1, NDPK2-1, NDPK3-2, NDPK3-1, SELMODRAFT_415299, NDPK2-2, SELMODRAFT_77448, SELMODRAFT_83086.
(7) New starting compound: UDP => dUDP. Reaction R02018 (SELMODRAFT_109545, SELMODRAFT_156827, SELMODRAFT_173451, SELMODRAFT_175019), as in step 1 of reaction sequence 2.
(8) dUDP <=> dUTP. Reaction R02331 (NDPK1-2, NDPK1-1, NDPK2-1, NDPK3-2, NDPK3-1, SELMODRAFT_415299, NDPK2-2, SELMODRAFT_77448, SELMODRAFT_83086), as in step 2 of reaction sequence 2.

## Further reactions
* L-Glutamine => Carbamoyl phosphate. 2 ATP + L-Glutamine + HCO3- + H2O <=> 2 ADP + Orthophosphate + L-Glutamate + Carbamoyl phosphate (R00575, EC 6.3.5.5). Catalysed by carbamoyl-phosphate synthase large subunit: SELMODRAFT_420859, SELMODRAFT_440891; carbamoyl-phosphate synthase small subunit: SELMODRAFT_124090, SELMODRAFT_177367, SELMODRAFT_429828.
* Carbamoyl phosphate => N-Carbamoyl-L-aspartate. Carbamoyl phosphate + L-Aspartate <=> Orthophosphate + N-Carbamoyl-L-aspartate (R01397, EC 2.1.3.2). Catalysed by aspartate carbamoyltransferase catalytic subunit: SELMODRAFT_129301, SELMODRAFT_235243.
* N-Carbamoyl-L-aspartate <=> (S)-Dihydroorotate. (S)-Dihydroorotate + H2O <=> N-Carbamoyl-L-aspartate (R01993, EC 3.5.2.3). Catalysed by dihydroorotase: SELMODRAFT_179295, SELMODRAFT_86169.
* (S)-Dihydroorotate <=> Orotate. (S)-Dihydroorotate + Quinone <=> Orotate + Hydroquinone (R01868, EC 1.3.5.2). Catalysed by dihydroorotate dehydrogenase: SELMODRAFT_440247, SELMODRAFT_84627.
* Orotate + 5-Phospho-alpha-D-ribose 1-diphosphate <=> Orotidine 5'-phosphate. Orotidine 5'-phosphate + Diphosphate <=> Orotate + 5-Phospho-alpha-D-ribose 1-diphosphate (R01870, EC 2.4.2.10). Catalysed by uridine monophosphate synthetase: SELMODRAFT_236575, SELMODRAFT_269777, SELMODRAFT_448325.
* Orotidine 5'-phosphate => UMP. Orotidine 5'-phosphate <=> UMP + CO2 (R00965, EC 4.1.1.23). Catalysed by uridine monophosphate synthetase: SELMODRAFT_236575, SELMODRAFT_269777, SELMODRAFT_448325.
* Uracil => UMP. UMP + Diphosphate <=> Uracil + 5-Phospho-alpha-D-ribose 1-diphosphate (R00966, EC 2.4.2.9). Catalysed by uracil phosphoribosyltransferase: SELMODRAFT_127194, SELMODRAFT_98279.
* UMP => Uridine. UMP + H2O <=> Uridine + Orthophosphate (R00963, EC 3.1.3.5). Catalysed by 5'/3'-nucleotidase: SELMODRAFT_14959, SELMODRAFT_441080.
* Uridine => UMP. ATP + Uridine <=> ADP + UMP (R00964, EC 2.7.1.48). Catalysed by uridine kinase: SELMODRAFT_115138, SELMODRAFT_124282, SELMODRAFT_173329, SELMODRAFT_187540, SELMODRAFT_440038, SELMODRAFT_449187, SELMODRAFT_82887, SELMODRAFT_99407.
* Uracil <=> Pseudouridine 5'-phosphate. Uracil + D-Ribose 5-phosphate <=> Pseudouridine 5'-phosphate + H2O (R01055, EC 4.2.1.70). Catalysed by pseudouridylate synthase: SELMODRAFT_234513, SELMODRAFT_35355, SELMODRAFT_413362, SELMODRAFT_413373.
* Uridine => UMP. UTP + Uridine <=> UDP + UMP (R00967). Catalysed by uridine kinase: SELMODRAFT_115138, SELMODRAFT_124282, SELMODRAFT_173329, SELMODRAFT_187540, SELMODRAFT_440038, SELMODRAFT_449187, SELMODRAFT_82887, SELMODRAFT_99407.
* Uridine => UMP. GTP + Uridine <=> GDP + UMP (R00968, EC 2.7.1.48). Catalysed by uridine kinase: SELMODRAFT_115138, SELMODRAFT_124282, SELMODRAFT_173329, SELMODRAFT_187540, SELMODRAFT_440038, SELMODRAFT_449187, SELMODRAFT_82887, SELMODRAFT_99407.
* Uridine => UMP. ITP + Uridine <=> IDP + UMP (R00970). Catalysed by uridine kinase: SELMODRAFT_115138, SELMODRAFT_124282, SELMODRAFT_173329, SELMODRAFT_187540, SELMODRAFT_440038, SELMODRAFT_449187, SELMODRAFT_82887, SELMODRAFT_99407.
* Uridine => Uracil. Uridine + H2O <=> Uracil + D-Ribose (R01080, EC 3.2.2.3). Catalysed by uridine nucleosidase: SELMODRAFT_101709, SELMODRAFT_180819, SELMODRAFT_80581, SELMODRAFT_97048.
* Uridine => UMP. dGTP + Uridine <=> dGDP + UMP (R01880). Catalysed by uridine kinase: SELMODRAFT_115138, SELMODRAFT_124282, SELMODRAFT_173329, SELMODRAFT_187540, SELMODRAFT_440038, SELMODRAFT_449187, SELMODRAFT_82887, SELMODRAFT_99407.
* Uridine => UMP. dTTP + Uridine <=> dTDP + UMP (R02097). Catalysed by uridine kinase: SELMODRAFT_115138, SELMODRAFT_124282, SELMODRAFT_173329, SELMODRAFT_187540, SELMODRAFT_440038, SELMODRAFT_449187, SELMODRAFT_82887, SELMODRAFT_99407.
* Uridine => UMP. dCTP + Uridine <=> dCDP + UMP (R02327). Catalysed by uridine kinase: SELMODRAFT_115138, SELMODRAFT_124282, SELMODRAFT_173329, SELMODRAFT_187540, SELMODRAFT_440038, SELMODRAFT_449187, SELMODRAFT_82887, SELMODRAFT_99407.
* Uridine => UMP. dUTP + Uridine <=> dUDP + UMP (R02332). Catalysed by uridine kinase: SELMODRAFT_115138, SELMODRAFT_124282, SELMODRAFT_173329, SELMODRAFT_187540, SELMODRAFT_440038, SELMODRAFT_449187, SELMODRAFT_82887, SELMODRAFT_99407.
* UDP => UMP. UDP + H2O <=> UMP + Orthophosphate (R00155, EC 3.6.1.5). Catalysed by apyrase: SELMODRAFT_63506, SELMODRAFT_94922; apyrase: APY-2 (SELMODRAFT_183978), APY-1 (SELMODRAFT_233281).
* dUMP => dUDP. ATP + dUMP <=> ADP + dUDP (R02098, EC 2.7.4.9). Catalysed by dTMP kinase: SELMODRAFT_111305, SELMODRAFT_122192.
* dUMP => Deoxyuridine. dUMP + H2O <=> Deoxyuridine + Orthophosphate (R02102, EC 3.1.3.5, 3.1.3.89). Catalysed by 5'/3'-nucleotidase: SELMODRAFT_14959, SELMODRAFT_441080; 5'-deoxynucleotidase: SELMODRAFT_124866, SELMODRAFT_91657.
* Deoxyuridine => dUMP. ATP + Deoxyuridine <=> ADP + dUMP (R02099, EC 2.7.1.21). Catalysed by thymidine kinase: SELMODRAFT_403348, SELMODRAFT_412008.
* dTMP => Thymidine. dTMP + H2O <=> Thymidine + Orthophosphate (R01569, EC 3.1.3.5, 3.1.3.89). Catalysed by 5'/3'-nucleotidase: SELMODRAFT_14959, SELMODRAFT_441080; 5'-deoxynucleotidase: SELMODRAFT_124866, SELMODRAFT_91657.
* Thymidine => dTMP. ATP + Thymidine <=> ADP + dTMP (R01567, EC 2.7.1.21). Catalysed by thymidine kinase: SELMODRAFT_403348, SELMODRAFT_412008.
* dTDP => dTMP. dTDP + H2O <=> dTMP + Orthophosphate (R02092, EC 3.6.1.5). Catalysed by apyrase: SELMODRAFT_63506, SELMODRAFT_94922; apyrase: APY-2, APY-1.
* dTTP => dTDP. dTTP + H2O <=> dTDP + Orthophosphate (R02095, EC 3.6.1.5). Catalysed by apyrase: SELMODRAFT_63506, SELMODRAFT_94922; apyrase: APY-2, APY-1.
* dTTP => dTMP. dTTP + H2O <=> dTMP + Diphosphate (R11323, EC 3.6.1.9). Catalysed by ectonucleotide pyrophosphatase/phosphodiesterase family member 1/3: SELMODRAFT_99566.
* UTP => UDP. UTP + H2O <=> UDP + Orthophosphate (R00159, EC 3.6.1.5). Catalysed by apyrase: SELMODRAFT_63506, SELMODRAFT_94922; apyrase: APY-2, APY-1.
* UTP => UMP. UTP + H2O <=> UMP + Diphosphate (R00662, EC 3.6.1.9). Catalysed by ectonucleotide pyrophosphatase/phosphodiesterase family member 1/3: SELMODRAFT_99566.
* CTP => CMP. CTP + H2O <=> CMP + Diphosphate (R00515, EC 3.6.1.9). Catalysed by ectonucleotide pyrophosphatase/phosphodiesterase family member 1/3: SELMODRAFT_99566.
* Cytidine => CMP. ATP + Cytidine <=> ADP + CMP (R00513, EC 2.7.1.48). Catalysed by uridine kinase: SELMODRAFT_115138, SELMODRAFT_124282, SELMODRAFT_173329, SELMODRAFT_187540, SELMODRAFT_440038, SELMODRAFT_449187, SELMODRAFT_82887, SELMODRAFT_99407.
* CMP => Cytidine. CMP + H2O <=> Cytidine + Orthophosphate (R00511, EC 3.1.3.5, 3.1.3.91). Catalysed by 5'/3'-nucleotidase: SELMODRAFT_14959, SELMODRAFT_441080; 7-methylguanosine nucleotidase: SELMODRAFT_74272, SELMODRAFT_87683.
* Cytidine => CMP. UTP + Cytidine <=> UDP + CMP (R00516). Catalysed by uridine kinase: SELMODRAFT_115138, SELMODRAFT_124282, SELMODRAFT_173329, SELMODRAFT_187540, SELMODRAFT_440038, SELMODRAFT_449187, SELMODRAFT_82887, SELMODRAFT_99407.
* CMP <=> CDP. ATP + CMP <=> ADP + CDP (R00512, EC 2.7.4.14). Catalysed by UMP-CMP kinase: SELMODRAFT_235054, SELMODRAFT_270489.
* CDP => CMP. CDP + H2O <=> CMP + Orthophosphate (R00514, EC 3.6.1.5). Catalysed by apyrase: SELMODRAFT_63506, SELMODRAFT_94922; apyrase: APY-2, APY-1.
* dCTP => dCMP. dCTP + H2O <=> dCMP + Diphosphate (R01668, EC 3.6.1.12). Catalysed by dCTP diphosphatase: SELMODRAFT_105525, SELMODRAFT_115605, SELMODRAFT_98770.
* dCMP => dUMP. dCMP + H2O <=> dUMP + Ammonia (R01663, EC 3.5.4.12). Catalysed by dCMP deaminase: SELMODRAFT_136875, SELMODRAFT_420076, SELMODRAFT_6274.
* dCMP => Deoxycytidine. dCMP + H2O <=> Deoxycytidine + Orthophosphate (R01664, EC 3.1.3.5, 3.1.3.89). Catalysed by 5'/3'-nucleotidase: SELMODRAFT_14959, SELMODRAFT_441080; 5'-deoxynucleotidase: SELMODRAFT_124866, SELMODRAFT_91657.
* dCMP <=> dCDP. ATP + dCMP <=> ADP + dCDP (R01665, EC 2.7.4.14). Catalysed by UMP-CMP kinase: SELMODRAFT_235054, SELMODRAFT_270489.
* 2'-Deoxy-5-hydroxymethylcytidine-5'-diphosphate => 2'-Deoxy-5-hydroxymethylcytidine-5'-triphosphate. 2'-Deoxy-5-hydroxymethylcytidine-5'-diphosphate + ATP <=> 2'-Deoxy-5-hydroxymethylcytidine-5'-triphosphate + ADP (R00139, EC 2.7.4.6). Catalysed by nucleoside-diphosphate kinase: NDPK1-2, NDPK1-1, NDPK2-1, NDPK3-2, NDPK3-1, SELMODRAFT_415299, NDPK2-2, SELMODRAFT_77448, SELMODRAFT_83086.
* Deoxycytidine => Deoxyuridine. Deoxycytidine + H2O <=> Deoxyuridine + Ammonia (R02485, EC 3.5.4.5). Catalysed by cytidine deaminase: SELMODRAFT_73389, SELMODRAFT_87303.
* Cytidine => CMP. GTP + Cytidine <=> GDP + CMP (R00517, EC 2.7.1.48). Catalysed by uridine kinase: SELMODRAFT_115138, SELMODRAFT_124282, SELMODRAFT_173329, SELMODRAFT_187540, SELMODRAFT_440038, SELMODRAFT_449187, SELMODRAFT_82887, SELMODRAFT_99407.
* Cytidine => CMP. dATP + Cytidine <=> dADP + CMP (R01548). Catalysed by uridine kinase: SELMODRAFT_115138, SELMODRAFT_124282, SELMODRAFT_173329, SELMODRAFT_187540, SELMODRAFT_440038, SELMODRAFT_449187, SELMODRAFT_82887, SELMODRAFT_99407.
* Cytidine => Uridine. Cytidine + H2O <=> Uridine + Ammonia (R01878, EC 3.5.4.5). Catalysed by cytidine deaminase: SELMODRAFT_73389, SELMODRAFT_87303.
* Cytidine => CMP. dGTP + Cytidine <=> dGDP + CMP (R02091). Catalysed by uridine kinase: SELMODRAFT_115138, SELMODRAFT_124282, SELMODRAFT_173329, SELMODRAFT_187540, SELMODRAFT_440038, SELMODRAFT_449187, SELMODRAFT_82887, SELMODRAFT_99407.
* Cytidine => CMP. dCTP + Cytidine <=> dCDP + CMP (R02371). Catalysed by uridine kinase: SELMODRAFT_115138, SELMODRAFT_124282, SELMODRAFT_173329, SELMODRAFT_187540, SELMODRAFT_440038, SELMODRAFT_449187, SELMODRAFT_82887, SELMODRAFT_99407.
* Cytidine => CMP. dUTP + Cytidine <=> dUDP + CMP (R02372). Catalysed by uridine kinase: SELMODRAFT_115138, SELMODRAFT_124282, SELMODRAFT_173329, SELMODRAFT_187540, SELMODRAFT_440038, SELMODRAFT_449187, SELMODRAFT_82887, SELMODRAFT_99407.
* CTP => CDP. CTP + H2O <=> CDP + Orthophosphate (R00569, EC 3.6.1.5). Catalysed by apyrase: SELMODRAFT_63506, SELMODRAFT_94922; apyrase: APY-2, APY-1.
* 3'-UMP => Uridine. 3'-UMP + H2O <=> Uridine + Orthophosphate (R01877, EC 3.1.3.6). Catalysed by 5'/3'-nucleotidase: SELMODRAFT_14959, SELMODRAFT_441080.
* 3'-CMP => Cytidine. 3'-CMP + H2O <=> Cytidine + Orthophosphate (R02370, EC 3.1.3.6). Catalysed by 5'/3'-nucleotidase: SELMODRAFT_14959, SELMODRAFT_441080.

The pathway described above: Pyrimidine metabolism - Selaginella moellendorffii
KEGG pathway smo00240
Class: Metabolism > Nucleotide metabolism

## Modules complete in this genome
* Pyrimidine degradation, uracil => beta-alanine, thymine => 3-aminoisobutanoate (M00046)
* Pyrimidine ribonucleotide biosynthesis, UMP => UDP/UTP,CDP/CTP (M00052)
* Deoxyribonucleotide biosynthesis, ADP/GDP/CDP/UDP => dATP/dGTP/dCTP/dUTP (M00053)
* Pyrimidine deoxyribonucleotide biosynthesis, UDP => dTTP (M00938)
